# Solute transport > carrier-mediated transport > VIT family > metal cation transporter (VIT)

Organism: Erigeron canadensis
Source: MapMan bin assignment (PLAZA 5.0)

Genes assigned to this bin (2):
- ECA236G3590
- ECA234G4680

Identifier: 24.2.12.1
Parent bin: Solute transport > carrier-mediated transport > VIT family
